One subsystem of AGORA2 Candidatus Nitrososphaera gargensis Ga9 2, a genome-scale metabolic model of Candidatus Nitrososphaera gargensis Ga9 2, version 2.01: 28 reactions and 18 genes.

1. Cobinamide adenyltransferase, EC 2.5.1.17
   ATP + Cobinamide + H+ <-> Adenosyl cobinamide + triphosphate(5-)  (cytosol)
   Genes: g.238840.CDS.1707

2. Adenosyl cobinamide kinase, EC 2.7.1.156
   Adenosyl cobinamide + ATP -> Adenosyl cobinamide phosphate + ADP + H+  (cytosol)

3. Adenosyl cobinamide phosphate guanyltransferase, EC 2.7.1.156
   Adenosyl cobinamide phosphate + GTP + H+ -> Adenosine-GDP-cobinamide + Diphosphate  (cytosol)

4. Adenosylcobalamin 5-phosphate synthase, EC 3.1.3.73
   Adenosine-GDP-cobinamide + N1-(alpha-D-ribosyl)-5,6-dimethylbenzimidazole -> Adenosylcobalamin + GMP + H+  (cytosol)
   Genes: g.238840.CDS.722

5. precorrin-6Y C5,15-methyltransferase (decarboxylating), EC 2.1.1.132
   2 S-Adenosyl-L-methionine + cobalt-dihydro-precorrin 6 -> 2 S-Adenosyl-L-homocysteine + CO2 + cobalt-precorrin 8 + H+  (cytosol)
   Genes: g.238840.CDS.3357

6. S adenosyl L methionine precorrin 1 C methyltransferase
   S-Adenosyl-L-methionine + Precorrin 1 <-> S-Adenosyl-L-homocysteine + dihydrosirohydrochlorin  (cytosol)
   Genes: g.238840.CDS.2454 or g.238840.CDS.2556

7. S adenosyl L methionine uroporphyrinogen III C methyltransferase
   S-Adenosyl-L-methionine + Uroporphyrinogen III <-> S-Adenosyl-L-homocysteine + H+ + Precorrin 1  (cytosol)
   Genes: g.238840.CDS.2556 or g.238840.CDS.2454

8. precorrin-2 C20-methyltransferase, EC 2.1.1.130
   S-Adenosyl-L-methionine + dihydrosirohydrochlorin -> S-Adenosyl-L-homocysteine + H+ + Precorrin 3 A  (cytosol)
   Genes: g.238840.CDS.3535

9. precorrin-8X methylmutase, EC 5.4.1.2
   cobalt-precorrin 8 <-> Cobyrinate  (cytosol)
   Genes: g.238840.CDS.1560

10. Cob(II)yrinate a,c-diamide synthase (glutamine-hydrolysing), EC 6.3.1.-
   2 ATP + Cobyrinate + 2 L-glutamine + H2O -> 2 ADP + Cob(II)yrinate a,c diamide + 2 L-glutamate + H+ + Diphosphate  (cytosol)
   Genes: g.238840.CDS.1467

11. cob(II)yrinic acid a,c-diamide reductase, EC 1.16.8.1
   2 Cob(II)yrinate a,c diamide + NADH -> 2 Cob(I)yrinate a,c diamide + H+ + NAD+  (cytosol)
   Genes: g.238840.CDS.2201

12. cob(I)yrinic acid a,c-diamide adenosyltransferase, EC 2.5.1.17
   ATP + Cob(I)yrinate a,c diamide + H+ -> Adenosyl cobyrinate diamide + triphosphate(5-)  (cytosol)
   Genes: g.238840.CDS.1707

13. adenosylcobyric acid synthase (glutamine-hydrolysing), EC 6.3.5.10
   Adenosyl cobyrinate diamide + 4 ATP + 4 L-glutamine + 4 H2O -> adenosyl-cobyric acid + 4 ADP + 4 L-glutamate + 4 H+ + 4 phosphate  (cytosol)
   Genes: g.238840.CDS.244

14. adenosylcobinamide-phosphate synthase, EC 6.3.1.10
   adenosyl-cobyric acid + 1-Aminopropan-2-ol + ATP -> Adenosyl cobinamide + ADP + H+ + phosphate  (cytosol)
   Genes: g.238840.CDS.818

15. adenosylcobinamide-phosphate synthase, EC 6.3.1.10
   adenosyl-cobyric acid + D-1-Aminopropan-2-ol O-phosphate + ATP -> Adenosyl cobinamide phosphate + ADP + H+ + phosphate  (cytosol)
   Genes: g.238840.CDS.818

16. precorrin-3B C17-methyltransferase, EC 2.1.1.131
   S-Adenosyl-L-methionine + Precorrin 3B -> S-Adenosyl-L-homocysteine + 3 H+ + Precorrin 4  (cytosol)
   Genes: g.238840.CDS.2031

17. precorrin-4 C11-methyltransferase, EC 2.1.1.133
   S-Adenosyl-L-methionine + Precorrin 4 -> S-Adenosyl-L-homocysteine + H+ + Precorrin 5  (cytosol)
   Genes: g.238840.CDS.3514

18. precorrin-6Y C5,15-methyltransferase (decarboxylating), EC 2.1.1.132
   2 S-Adenosyl-L-methionine + Precorrin 6B -> 2 S-Adenosyl-L-homocysteine + CO2 + 2 H+ + Precorrin 8  (cytosol)
   Genes: g.238840.CDS.3357 or g.238840.CDS.3399

19. precorrin-8X methylmutase, EC 5.4.1.2
   H+ + Precorrin 8 -> Hydrogenobyrinate  (cytosol)
   Genes: g.238840.CDS.1560

20. Hydrogenobyrinate  <=> Hydrogenobyrinate a,c diamide, EC 6.3.5.9, 6.3.5.11
   2 ATP + 2 L-glutamine + H2O + Hydrogenobyrinate -> 2 ADP + 2 L-glutamate + H+ + Hydrogenobyrinate a,c diamide + Diphosphate  (cytosol)
   Genes: g.238840.CDS.1467

21. alpha-ribazole 5-phosphate phosphatase, EC 3.1.3.-
   N1-(5-Phospho-alpha-D-ribosyl)-5,6-dimethylbenzimidazole + H2O -> phosphate + N1-(alpha-D-ribosyl)-5,6-dimethylbenzimidazole  (cytosol)

22. sirohydrochlorin cobaltochelatase, irreversible, EC 4.99.1.3
   Co2+ + sirohydrochlorin -> cobalt-precorrin 2 + H+  (cytosol)
   Genes: g.238840.CDS.1653

23. precorrin-2 C20-methyltransferase, EC 2.1.1.130
   S-Adenosyl-L-methionine + cobalt-precorrin 2 -> S-Adenosyl-L-homocysteine + cobalt-precorrin 3 + H+  (cytosol)
   Genes: g.238840.CDS.3535

24. precorrin-3B C17-methyltransferase, EC 2.1.1.131
   S-Adenosyl-L-methionine + cobalt-precorrin 3 -> S-Adenosyl-L-homocysteine + cobalt-precorrin 4  (cytosol)
   Genes: g.238840.CDS.2031

25. precorrin-4 C11-methyltransferase, EC 2.1.1.133
   S-Adenosyl-L-methionine + cobalt-precorrin 4 -> S-Adenosyl-L-homocysteine + cobalt-precorrin 5 + H+  (cytosol)
   Genes: g.238840.CDS.3514

26. Precorrin-5 C1-methyltransferase, step 1
   cobalt-precorrin 5 + H2O -> Acetaldehyde + Cobalt-precorrin-5b + H+  (cytosol)
   Genes: g.238840.CDS.1703

27. Precorrin-5 C1-methyltransferase, step 2
   S-Adenosyl-L-methionine + Cobalt-precorrin-5b -> S-Adenosyl-L-homocysteine + cobalt-precorrin 6  (cytosol)
   Genes: g.238840.CDS.1410

28. threonine-phosphate decarboxylase, EC 4.1.1.81
   H+ + L-Threonine O-3-phosphate -> D-1-Aminopropan-2-ol O-phosphate + CO2  (cytosol)
   Genes: g.238840.CDS.523

Subsystem: Vitamin B12 metabolism